One subsystem of Gut microbiome atlas model msp_1267, a genome-scale metabolic model of unclassified Ruminococcaceae (metagenomic species pangenome msp_1267): 7 reactions.
The model file names no subsystems; reactions are grouped by the subsystem or pathway that their identifiers have in BiGG, VMH, KEGG or MetaCyc, so a group may be only a fragment of its pathway.

reaction | equation | compartment | EC | gene rule | PMID
Testosterone:NAD+ oxidoreductase | NADH + H+ + Androstenedione → NAD + Testosterone | cytosol | 1.1.1.51, 1.1.1.63, 1.1.1.239 | - | -
Estradiol-17beta:NAD+ 17-oxidoreductase | NADH + H+ + Estrone → NAD + Estradiol | cytosol | 1.1.1.51, 1.1.1.62 | - | -
Estradiol-17beta:NADP+ 17-oxidoreductase | NADPH + H+ + Estrone → NADP + Estradiol | cytosol | 1.1.1.51, 1.1.1.62 | - | -
Estriol:NAD+ 17-oxidoreductase | NADH + H+ + 16alpha-Hydroxyestrone → NAD + Estriol | cytosol | 1.1.1.62 | - | -
Estriol:NADP+ 17-oxidoreductase | NADP + Estriol ⇌ NADPH + H+ + 16alpha-Hydroxyestrone | cytosol | 1.1.1.62 | - | -
11beta,17beta-dihydroxy-4-androsten-3-one:NAD+ 17-oxidoreductase | NADH + H+ + 4-Androsten-11beta-ol-3,17-dione → NAD + 11beta-Hydroxytestosterone | cytosol | 1.1.1.62 | - | -
11beta,17beta-dihydroxy-4-androsten-3-one:NADP+ 17-oxidoreductase | NADP + 11beta-Hydroxytestosterone ⇌ NADPH + H+ + 4-Androsten-11beta-ol-3,17-dione | cytosol | 1.1.1.62 | - | -

Subsystem: Steroid hormone biosynthesis